Alpha-ribazole biosynthesis in Stappia sediminis

Class: Nucleoside biosynthesis. Proteins placed by automatic annotation (unreviewed entries).

Sub-pathway: alpha-ribazole from 5,6-dimethylbenzimidazole
Step 1 of 2: nicotinate-nucleotide--dimethylbenzimidazole phosphoribosyltransferase (EC 2.4.2.21). Genes: cobT (GR183_21095, A0A7X3SA07)
  5,6-dimethylbenzimidazole + nicotinate beta-D-ribonucleotide = alpha-ribazole 5'-phosphate + nicotinate + H(+) [RHEA:11196]
